Complex: Predicted complex DDX42-ORC6
Organism: Homo sapiens
Complex Portal accession: CPX-13797

Components:
DDX42 (ATP-dependent RNA helicase DDX42, UniProt Q86XP3)
ORC6 (Origin recognition complex subunit 6, UniProt Q9Y5N6)

hu.MAP: huMAP3_04602.1
Evidence: machine learning method evidence used in automatic assertion (ECO:0008004)